O-antigen building blocks biosynthesis (E. coli) in Penicillium digitatum
Subsystem of Pdigitatum (Penicillium-GEMs), a genome-scale metabolic model of Penicillium digitatum. It holds 3 reactions and 3 genes.
The model file names no subsystems; reactions are grouped by the subsystem or pathway that their identifiers have in BiGG, VMH, KEGG or MetaCyc, so a group may be only a fragment of its pathway.

reaction | equation | compartment | EC | gene rule | PMID
L-GLN-FRUCT-6-P-AMINOTRANS-RXN: no name ENZRXN-18864 | L-glutamine + beta-D-fructofuranose 6-phosphate <-> L-glutamate + D-glucosamine 6-phosphate | CCO-CYTOSOL | - | 5454 | -
NAG1P-URIDYLTRANS-RXN: no name ENZRXNT9-2226 | H+ + UTP + N-acetyl-alpha-D-glucosamine 1-phosphate -> diphosphate + UDP-N-acetyl-alpha-D-glucosamine | CCO-CYTOSOL | - | 1118 | -
GALPMUT-RXN: no name ENZRXN-17283 | UDP-alpha-D-galactose -> UDP-alpha-D-galactofuranose | CCO-CYTOSOL | - | 6116 | -

Genes: 5454, 1118, 6116